MapMan bin: Solute transport > primary active transport > V-type ATPase complex > peripheral V1 subcomplex
Species: Oropetium thomaeum
Database: MapMan bin assignment (PLAZA 5.0)
Identifier: 24.1.1.2
Parent bin: Solute transport > primary active transport > V-type ATPase complex
Child terms with annotated genes: Solute transport > primary active transport > V-type ATPase complex > peripheral V1 subcomplex > subunit A (2); Solute transport > primary active transport > V-type ATPase complex > peripheral V1 subcomplex > subunit B (2); Solute transport > primary active transport > V-type ATPase complex > peripheral V1 subcomplex > subunit C (1); Solute transport > primary active transport > V-type ATPase complex > peripheral V1 subcomplex > subunit D (2); Solute transport > primary active transport > V-type ATPase complex > peripheral V1 subcomplex > subunit E (3); Solute transport > primary active transport > V-type ATPase complex > peripheral V1 subcomplex > subunit F (1); Solute transport > primary active transport > V-type ATPase complex > peripheral V1 subcomplex > subunit G (2); Solute transport > primary active transport > V-type ATPase complex > peripheral V1 subcomplex > subunit H (1)

Solute transport > primary active transport > V-type ATPase complex > peripheral V1 subcomplex > subunit A (2):
Ot_Chr1_g18348, Ot_Chr2_g15677

Solute transport > primary active transport > V-type ATPase complex > peripheral V1 subcomplex > subunit B (2):
Ot_Chr1_g18928, Ot_Chr2_g17594

Solute transport > primary active transport > V-type ATPase complex > peripheral V1 subcomplex > subunit C (1):
Ot_Chr5_g04061

Solute transport > primary active transport > V-type ATPase complex > peripheral V1 subcomplex > subunit D (2):
Ot_Chr6_g01846, Ot_Chr9_g23214

Solute transport > primary active transport > V-type ATPase complex > peripheral V1 subcomplex > subunit E (3):
Ot_Chr3_g17851, Ot_Chr5_g03348, Ot_Chr3_g11717

Solute transport > primary active transport > V-type ATPase complex > peripheral V1 subcomplex > subunit F (1):
Ot_Chr1_g04711

Solute transport > primary active transport > V-type ATPase complex > peripheral V1 subcomplex > subunit G (2):
Ot_Chr6_g01598, Ot_Chr7_g04783

Solute transport > primary active transport > V-type ATPase complex > peripheral V1 subcomplex > subunit H (1):
Ot_Chr7_g13583
